L-phenylalanine degradation in Legionella drancourtii LLAP12

Class: Amino-acid degradation. Proteins placed by automatic annotation (unreviewed entries).

Sub-pathway: acetoacetate and fumarate from L-phenylalanine
Step 1 of 6: phenylalanine 4-monooxygenase (EC 1.14.16.1). Genes: LDG_8616 (G9ETI4)
  (6R)-L-erythro-5,6,7,8-tetrahydrobiopterin + L-phenylalanine + O2 = (4aS,6R)-4a-hydroxy-L-erythro-5,6,7,8-tetrahydrobiopterin + L-tyrosine [RHEA:20273]
